Organism: Kwoniella heveanensis BCC8398. Proteins placed by automatic annotation (unreviewed entries).

Other members. Genes: I316_01942 (A0A1B9GYI4)

Pathway: GDP-L-fucose biosynthesis via de novo pathway (nucleotide-sugar biosynthesis) in Kwoniella heveanensis BCC8398.
